Complex: Predicted complex LSM1-LSM4-LSM5-LSM6 and others
Organism: Homo sapiens
Complex Portal accession: CPX-21633

Components:
- LSM1 (U6 snRNA-associated Sm-like protein LSm1, UniProt O15116)
- LSM6 (U6 snRNA-associated Sm-like protein LSm6, UniProt P62312)
- PATL1 (Protein PAT1 homolog 1, UniProt Q86TB9)
- ZNF511 (Zinc finger protein 511, UniProt Q8NB15)
- TMCO6 (Transmembrane and coiled-coil domain-containing protein 6, UniProt Q96DC7)
- LSM7 (U6 snRNA-associated Sm-like protein LSm7, UniProt Q9UK45)
- LSM5 (U6 snRNA-associated Sm-like protein LSm5, UniProt Q9Y4Y9)
- LSM4 (U6 snRNA-associated Sm-like protein LSm4, UniProt Q9Y4Z0)

hu.MAP: huMAP3_05636.1
Evidence: machine learning method evidence used in automatic assertion (ECO:0008004)